Organism: Glycine max
Source: PlantRegMap
Method: promoter motif matches that lie in conserved elements or pass the FunTFBS conservation filter

Targets with a functional binding site (FunTFBS) (30):
Glyma.01G148800, Glyma.01G168100, Glyma.01G173200, Glyma.02G260800, Glyma.02G261000, Glyma.04G076000, Glyma.05G112900, Glyma.07G030000, Glyma.07G120500, Glyma.08G024900, Glyma.08G095100, Glyma.08G135300, Glyma.08G212900, Glyma.09G168300, Glyma.11G195900, Glyma.11G236500, Glyma.11G249300, Glyma.12G046100, Glyma.13G032400, Glyma.13G155600, Glyma.13G163500, Glyma.13G168200, Glyma.13G313600, Glyma.15G047600, Glyma.15G137900,
Glyma.16G217900, Glyma.18G067400, Glyma.18G096400, Glyma.19G177900, Glyma.20G155100

Targets with a motif in a conserved element (132):
Glyma.01G077700, Glyma.01G185400, Glyma.02G008400, Glyma.02G048800, Glyma.02G096800, Glyma.02G124300, Glyma.02G143100, Glyma.02G151200, Glyma.02G210400, Glyma.02G258300, Glyma.02G286100, Glyma.03G019000, Glyma.03G025100, Glyma.03G109600, Glyma.03G195900, Glyma.03G247100, Glyma.04G012400, Glyma.04G055800, Glyma.04G098400, Glyma.04G120800, Glyma.04G123000, Glyma.04G175800, Glyma.04G176300, Glyma.04G221500, Glyma.04G257300,
Glyma.05G082800, Glyma.05G085200, Glyma.05G087700, Glyma.05G182100, Glyma.05G190100, Glyma.05G224500, Glyma.05G225900, Glyma.06G036900, Glyma.06G039000, Glyma.06G055900, Glyma.06G077200, Glyma.06G109300, Glyma.06G141500, Glyma.06G143900, Glyma.06G174200, Glyma.06G190300, Glyma.06G195200, Glyma.06G224200, Glyma.06G224500, Glyma.06G292800, Glyma.06G320600, Glyma.07G014800, Glyma.07G080500, Glyma.07G142700, Glyma.07G189700,
Glyma.08G000600, Glyma.08G001800, Glyma.08G077600, Glyma.08G163100, Glyma.08G174700, Glyma.08G185800, Glyma.08G192300, Glyma.08G208900, Glyma.08G287600, Glyma.09G069000, Glyma.09G070000, Glyma.09G122500, Glyma.09G133600, Glyma.09G202500, Glyma.09G241600, Glyma.10G123200, Glyma.10G238700, Glyma.11G024600, Glyma.11G039400, Glyma.11G056200, Glyma.11G056300, Glyma.11G056700, Glyma.11G127800, Glyma.11G136500, Glyma.11G251300,
Glyma.12G071300, Glyma.12G075600, Glyma.12G113200, Glyma.12G147900, Glyma.12G160100, Glyma.12G171000, Glyma.12G182900, Glyma.13G157900, Glyma.13G159700, Glyma.13G209400, Glyma.13G291800, Glyma.13G298000, Glyma.13G327600, Glyma.13G365300, Glyma.14G039700, Glyma.14G055200, Glyma.14G109700, Glyma.14G135600, Glyma.14G176200, Glyma.14G177900, Glyma.15G000700, Glyma.15G004600, Glyma.15G047000, Glyma.15G047100, Glyma.15G076500,
Glyma.15G264100, Glyma.16G054700, Glyma.16G061900, Glyma.16G094700, Glyma.16G096400, Glyma.16G142900, Glyma.17G067800, Glyma.17G071300, Glyma.17G089800, Glyma.17G113300, Glyma.18G011800, Glyma.18G019300, Glyma.18G102700, Glyma.18G184000, Glyma.18G193600, Glyma.18G202400, Glyma.18G246700, Glyma.18G288800, Glyma.19G002100, Glyma.19G032700, Glyma.19G035400, Glyma.19G047100, Glyma.19G093500, Glyma.19G096300, Glyma.19G146600,
Glyma.19G200200, Glyma.20G029900, Glyma.20G037800, Glyma.20G154600, Glyma.20G214200, Glyma.20G231100, Glyma.20G235200

Regulon: Glyma.03G078000 targets
